Glyoxylate and dicarboxylate metabolism in Bacteroides oleiciplenus YIT 12058
Subsystem of AGORA2 Bacteroides oleiciplenus YIT 12058, a genome-scale metabolic model of Bacteroides oleiciplenus YIT 12058, version 2.01. It holds 7 reactions and 7 genes.

1. Glycoaldehyde:CO2 ligase (GCALDL), EC 4.1.1.40
   CO2 + glycolaldehyde -> H+ + 3-hydroxypyruvate  (cytosol)
   Genes: g.27474.CDS.2797

2. hydroxypyruvate isomerase (HPYRI), EC 5.3.1.22
   3-hydroxypyruvate <-> 2-Hydroxy-3-oxopropanoate  (cytosol)
   Genes: g.27474.CDS.2644

3. Glycerate Kinase (GLYCK2), EC 2.7.1.165, 2.7.1.31
   ATP + D-glycerate -> D-Glycerate 2-phosphate + ADP + H+  (cytosol)
   Genes: g.27474.CDS.3420

4. Glycolate dehydrogenase (NAD) (GLYCLTDx), EC 1.1.1.26
   glyoxylate + H+ + NADH -> glycolate + NAD+  (cytosol)
   Genes: (g.27474.CDS.1724 and g.27474.CDS.1724) or g.27474.CDS.1724

5. Glycolate Dehydrogenase (NADP) (GLYCLTDy), EC 1.1.1.79
   glyoxylate + H+ + NADPH -> glycolate + NADP+  (cytosol)
   Genes: g.27474.CDS.1724 and g.27474.CDS.1724

6. lacaldehyde reductase (S-propane-1,2-diol forming) (LCARS), EC 1.1.1.77
   H+ + (S)-lactaldehyde + NADH <-> (S)-propane-1,2-diol + NAD+  (cytosol)
   Genes: g.27474.CDS.453 or g.27474.CDS.453

7. Phosphoglycolate Phosphatase (PGLYCP), EC 3.1.3.18
   2-phosphonatoglycolate(3-) + H2O -> glycolate + phosphate  (cytosol)
   Genes: g.27474.CDS.4019 or g.27474.CDS.1592